Organism: Cenchrus purpureus
Source: MapMan bin assignment (PLAZA 5.0)

Genes assigned to this bin (1):
- GWHGAORA019607

MapMan bin: Cellular respiration > oxidative phosphorylation > NADH dehydrogenase complex > module P (proton translocation) > component ND3/NQO7
Identifier: 2.4.1.3.3
Parent bin: Cellular respiration > oxidative phosphorylation > NADH dehydrogenase complex > module P (proton translocation)
